L-ornithine biosynthesis I

Organism: Phyllostachys edulis
Source: MosobambooCyc enzyme list, placed on PMN pathways by enzyme name (computationally predicted pathway/genome database)

Reactions in order:
1. acetyl-CoA + L-glutamate => N-acetyl-L-glutamate + coenzyme A + H+ (EC 2.3.1.1; N-ACETYLTRANSFER-RXN)
   enzyme: N-acetylglutamate synthase, encoded by PH02Gene00149, PH02Gene14469, PH02Gene42987, PH02Gene47073, PH02Gene35089, PH02Gene13039, PH02Gene13301, PH02Gene18573, PH02Gene35393
2. N-acetyl-L-glutamate + ATP => N-acetylglutamyl-phosphate + ADP (EC 2.7.2.8; ACETYLGLUTKIN-RXN)
   enzyme: acetylglutamate kinase, encoded by PH02Gene28542, PH02Gene42682, PH02Gene24270, PH02Gene01974
3. H+ + N-acetylglutamyl-phosphate + NADPH => N-acetyl-L-glutamate 5-semialdehyde + NADP+ + phosphate (EC 1.2.1.38; N-ACETYLGLUTPREDUCT-RXN)
   enzyme: N-acetylglutamylphosphate reductase, encoded by PH02Gene33068, PH02Gene38706, PH02Gene38491
4. L-glutamate + N-acetyl-L-glutamate 5-semialdehyde <=> N-acetyl-L-ornithine + 2-oxoglutarate (EC 2.6.1.11; ACETYLORNTRANSAM-RXN)
   enzyme: N-acetylornithine aminotransferase, encoded by PH02Gene04357
5. N-acetyl-L-ornithine + H2O => L-ornithine + acetate (EC 3.5.1.16; ACETYLORNDEACET-RXN)
   enzyme: acetylornithine deacetylase, encoded by PH02Gene03820, PH02Gene24223, PH02Gene50725

Genes (20): PH02Gene00149, PH02Gene14469, PH02Gene42987, PH02Gene47073, PH02Gene35089, PH02Gene13039, PH02Gene13301, PH02Gene18573, PH02Gene35393, PH02Gene28542, PH02Gene42682, PH02Gene24270, PH02Gene01974, PH02Gene33068, PH02Gene38706, PH02Gene38491, PH02Gene04357, PH02Gene03820, PH02Gene24223, PH02Gene50725

Identifier: GLUTORN-PWY
Pathway class: L-Ornithine Biosynthesis
Part of: L-arginine biosynthesis I (via L-ornithine)
Evidence in the reference record: experimental

Summary (from the reference record of this pathway):
The non-protein amino acid ornithine is an important precursor involved in the biosynthesis of several compounds including arginine and proline, and polyamines. In plants ornithine is believed to be synthesized from glutamate via acetylated intermediates [PMID 16122935]. Two alternative routes have been proposed, the liner pathway (depicted here), and the cyclic pathway (arginine biosynthesis II (acetyl cycle)). In the linear pathway, acetylornithine deacetylase (NAOD) is required for releasing ornithine from acetylornithine in the last step. NAOD activity has not been reported in plants however putative acetylornithine deacetlyase coding genes exist in plants [PMID 16122935].
